L-valine degradation in Chytriomyces confervae

Class: Amino-acid degradation. Proteins placed by automatic annotation (unreviewed entries).

Member: 3-hydroxyisobutyrate dehydrogenase (EC 1.1.1.31). Genes: CcCBS67573_g01783 (A0A507FKY1)
  3-hydroxy-2-methylpropanoate + NAD(+) = 2-methyl-3-oxopropanoate + NADH + H(+) [RHEA:17681]
